Coenzyme metabolism > tetrapyrrol biosynthesis > siroheme biosynthesis > sirohydrochlorin ferrochelatase
Acer truncatum, MapMan bin assignment (PLAZA 5.0)

Identifier: 7.12.3.2
Parent bin: Coenzyme metabolism > tetrapyrrol biosynthesis > siroheme biosynthesis

Genes assigned to this bin (1):
- Atru.chr6.2358
